# Protein homeostasis > ubiquitin-proteasome system > ubiquitin-fold protein deconjugation > RUB deconjugation > COP9 signalosome complex > component CSN7

Organism: Pisum sativum
Source: MapMan bin assignment (PLAZA 5.0)

Genes assigned to this bin (1):
- Psat3g098680

Identifier: 19.2.3.3.1.7
Parent bin: Protein homeostasis > ubiquitin-proteasome system > ubiquitin-fold protein deconjugation > RUB deconjugation > COP9 signalosome complex
